Clusters of the STRING functional association network
Organism: Photobacterium damselae subsp. damselae

Ribonucleoside monophosphate biosynthetic process, and Tetrahydrofolate interconversion: purD, purH, pyrI, pyrB, carA, carB, purL, purU, purC, pyrD, purT, pyrC, ARR49558.1, ARR49723.1, folD, purF, fhs, ARR49976.1, purM, ARR49982.1, pyrE, ARR50596.1, purE, ARR50621.1
De novo IMP biosynthetic process: purD, purH, purL, purC, ARR49723.1, purF, purM, ARR49982.1, ARR50596.1, purE
De novo IMP biosynthetic process: purD, purL, purF, purM, ARR49982.1
De novo UMP biosynthetic process, and Bioluminescence: pyrI, pyrB, carA, carB, pyrD, ARR49558.1, pyrE, ARR50621.1
Mixed, incl. Deoxyribonucleotide metabolic process, and Guanosine tetraphosphate metabolic process: ARR48361.1, ndk, ARR48975.1, ARR50683.1, ARR48976.1, ARR49181.1, ARR49378.1, ARR49471.1, ARR49472.1, dcd, ARR49805.1, pyrG, ARR50110.1, relA, ARR50155.1, gmk, ARR50440.1, gppA, cyaA, ARR51021.1, ARR51195.1, ARR51196.1
2-deoxyribonucleotide metabolic process, and Guanosine tetraphosphate metabolic process: ARR48361.1, ndk, dcd, ARR49805.1, pyrG, ARR50110.1, relA, gmk, ARR50440.1, gppA, cyaA, ARR51021.1, ARR51195.1, ARR51196.1
Guanosine tetraphosphate metabolic process, and UTP metabolic process: ARR48361.1, ARR50110.1, relA, gmk, ARR50440.1, gppA, cyaA, ARR51021.1
Deoxyribose phosphate biosynthetic process, and CTP metabolic process: ndk, dcd, pyrG, ARR51195.1, ARR51196.1
Ribonucleoside-diphosphate reductase activity, and Protein of unknown function (DUF1289): ARR48975.1, ARR50683.1, ARR48976.1, ARR49181.1, ARR49378.1, ARR49471.1, ARR49472.1, ARR50155.1
Water-soluble vitamin metabolic process, and Riboflavin metabolism: ARR48191.1, ARR48193.1, ARR48194.1, ARR48319.1, ARR48348.1, ARR48349.1, thyA, ARR48457.1, ARR48471.1, nrdR, ARR48632.1, ARR48633.1, ribB, ribH, ARR48648.1, ARR49020.1, ARR49074.1, ribA, folE, ARR49827.1, pcnB, ARR50176.1, panB, panC, ARR50201.1, ARR50206.1, ARR50207.1, ARR50427.1, ARR50428.1, ARR50432.1, dut, slmA, ARR50642.1, ARR51355.1, ARR51625.1
Riboflavin metabolism, and Cellular modified amino acid biosynthetic process: ARR48191.1, ARR48193.1, ARR48194.1, ARR48319.1, ARR48348.1, ARR48349.1, thyA, ARR48457.1, ARR48471.1, nrdR, ARR48632.1, ARR48633.1, ribB, ribH, ARR48648.1, ARR49020.1, ARR49074.1, ribA, folE, ARR49827.1, pcnB, ARR50176.1, panB, panC, ARR50642.1, ARR51355.1, ARR51625.1
Cellular modified amino acid biosynthetic process, and mRNA processing: ARR48191.1, ARR48193.1, ARR48194.1, ARR48319.1, ARR48348.1, ARR48349.1, thyA, ARR48471.1, ARR48648.1, ARR49074.1, folE, ARR49827.1, pcnB, ARR50176.1, panB, panC
Folic acid biosynthetic process: ARR48348.1, ARR48349.1, ARR48471.1, folE, ARR50176.1
Mixed, incl. Pantothenate biosynthesis, and mRNA processing: ARR48191.1, ARR48193.1, ARR48194.1, ARR48648.1, pcnB, panB, panC
Riboflavin metabolism: ARR48457.1, nrdR, ARR48632.1, ARR48633.1, ribB, ribH, ARR49020.1, ribA, ARR50642.1, ARR51355.1, ARR51625.1
Riboflavin biosynthesis, and Lumazine binding domain: ARR48632.1, ARR48633.1, ribB, ribH, ARR49020.1, ribA
Mixed, incl. dUTPase, and Flavoprotein: ARR50427.1, ARR50428.1, ARR50432.1, dut, slmA
Pyridine nucleotide metabolic process, and NAD(P)+ transhydrogenase activity: ARR48181.1, ARR48189.1, ARR48205.1, ppnK, nadA, ARR48971.1, pncB, ARR49638.1, ARR50102.1, ARR50125.1, ARR50228.1, ARR50784.1, ARR51002.1, ARR51019.1, nadE, pntB, pntA
Nicotinate and nicotinamide metabolism: ARR48181.1, ARR48189.1, ARR48205.1, ppnK, ARR48971.1, pncB, ARR49638.1, ARR50102.1, ARR51019.1, nadE, pntB, pntA
NAD(P)+ transhydrogenase activity, and Nicotinamide nucleotide biosynthetic process: ppnK, ARR51019.1, nadE, pntB, pntA
Large ribosomal subunit, and rRNA-binding: rplO, rpmD, rpsE, rplR, rplF, rplX, rplN, rpmC, rplV, rplW, rplC
NAD biosynthetic process: nadA, ARR50125.1, ARR50228.1, ARR50784.1, ARR51002.1
Large ribosomal subunit, and KOW (Kyprides, Ouzounis, Woese) motif.: rplO, rpmD, rplF, rplX, rplC
Pentose phosphate pathway, and Phosphotransferase system: pgi, fbp, ARR48446.1, deoC, deoA, deoB, ARR48560.1, ARR48691.1, ARR48692.1, ARR48693.1, ARR48836.1, ARR49000.1, ARR49002.1, ARR49055.1, ARR49102.1, ARR49118.1, ARR49197.1, ARR50708.1, ARR49432.1, ARR49433.1, ARR49567.1, pgl, zwf, ARR49628.1, ARR49671.1, ARR49673.1, ARR49783.1, ARR49784.1, pdxB, prs, eno, rpiA, ARR50146.1, pgk, gapA, ARR50149.1, ARR50255.1, ARR50256.1, ARR50257.1, ARR50258.1, ARR50366.1, ARR50397.1, tpiA, pfkA, gpmI, ARR50870.1, ARR51118.1, ARR51290.1, ARR51291.1, ARR51344.1, ARR51345.1, ARR51390.1, ARR51391.1, ARR51442.1, ARR51443.1, ARR51444.1, ARR51466.1, tal, ARR51490.1
Pentose phosphate pathway, and Glyceraldehyde 3-phosphate dehydrogenase, C-terminal domain: pgi, fbp, deoC, deoA, deoB, ARR48560.1, ARR49000.1, ARR49002.1, ARR49102.1, ARR49118.1, ARR49567.1, pgl, zwf, ARR49628.1, ARR49783.1, pdxB, prs, eno, rpiA, ARR50146.1, pgk, gapA, ARR50149.1, ARR50366.1, ARR50397.1, tpiA, pfkA, gpmI, ARR51118.1, ARR51442.1, ARR51443.1, ARR51444.1, ARR51466.1, tal
Pentose phosphate pathway, and Glyceraldehyde 3-phosphate dehydrogenase, C-terminal domain: pgi, fbp, deoC, deoA, deoB, ARR49000.1, ARR49002.1, ARR49102.1, ARR49118.1, ARR49567.1, pgl, zwf, ARR49783.1, pdxB, prs, eno, rpiA, ARR50146.1, pgk, gapA, ARR50149.1, ARR50366.1, ARR50397.1, tpiA, pfkA, gpmI, ARR51118.1, ARR51466.1, tal
Glycolysis, and Sugar-phosphatase activity: pgi, fbp, ARR49102.1, ARR49783.1, eno, ARR50146.1, pgk, ARR50397.1, tpiA, pfkA, gpmI, ARR51466.1, tal
Glyceraldehyde 3-phosphate dehydrogenase, C-terminal domain, and Glycolysis: ARR49102.1, ARR49783.1, ARR50146.1, pgk, tpiA
Pentose phosphate pathway: pgi, fbp, pfkA, ARR51466.1, tal
Pentose phosphate pathway, and Pyridoxine biosynthesis: deoC, deoA, deoB, ARR49000.1, ARR49002.1, pdxB, prs, rpiA, gapA, ARR50149.1, ARR50366.1, ARR51118.1
Mixed, incl. Pentose metabolic process, and Transketolase activity: ARR49000.1, ARR49002.1, prs, rpiA, ARR50149.1, ARR50366.1, ARR51118.1
KDPG and KHG aldolase, and pfkB family carbohydrate kinase: ARR48560.1, ARR49628.1, ARR51442.1, ARR51443.1, ARR51444.1
Phosphotransferase system, and ROK family: ARR48446.1, ARR48691.1, ARR48692.1, ARR48693.1, ARR48836.1, ARR49055.1, ARR49197.1, ARR50708.1, ARR49432.1, ARR49433.1, ARR49671.1, ARR49673.1, ARR49784.1, ARR50255.1, ARR50256.1, ARR50257.1, ARR50258.1, ARR50870.1, ARR51290.1, ARR51291.1, ARR51344.1, ARR51345.1, ARR51390.1, ARR51391.1, ARR51490.1
Phosphotransferase system, and Regulation of RNA stability: ARR48446.1, ARR48692.1, ARR48693.1, ARR49197.1, ARR50708.1, ARR49432.1, ARR49433.1, ARR50255.1, ARR50256.1, ARR50257.1, ARR50258.1, ARR51290.1, ARR51291.1, ARR51344.1, ARR51345.1
Phosphotransferase system: ARR48692.1, ARR48693.1, ARR49197.1, ARR50708.1, ARR49432.1, ARR49433.1, ARR51344.1, ARR51345.1
Mixed, incl. Regulation of RNA stability, and Cytosolic ribosome: ARR48446.1, ARR50255.1, ARR50256.1, ARR50257.1, ARR50258.1
Phosphotransferase system, EIIB, and ROK family: ARR48691.1, ARR48836.1, ARR49055.1, ARR49671.1, ARR49673.1, ARR49784.1, ARR50870.1, ARR51390.1, ARR51391.1, ARR51490.1
Glucose transmembrane transport, and Aldose 1-epimerase: ARR48691.1, ARR48836.1, ARR49671.1, ARR49673.1, ARR49784.1
Glycogen metabolic process: ARR48491.1, ARR50837.1, ARR50838.1, ARR50941.1, ARR50942.1, ARR50943.1
Helix_turn _helix lactose operon repressor, and Bacterial (prokaryotic) histone like domain: ARR50648.1, ARR48937.1, ARR48938.1, purR, ARR49434.1, ihfA, ihfB, ARR49811.1, csrA, ARR50139.1, ARR50140.1, ARR50388.1, ARR51388.1
